# ELF5
Organism: Homo sapiens
Evidence: text mining, prediction, high-throughput screens or automatic expansion of pathway diagrams; not curated as such by hand
Identifier: Q9UKW6
Protein name: ETS-related transcription factor Elf-5

Text-mined or predicted regulation:
Transcription factors without a cited paper, each regulates transcription of ELF5: CEBPA, CTCF, E2F1, EGR1, ESR1, HNF4A [PAZAR, DoRothEA confidence D]; FOXA1, TFAP2C [ARACNe-GTEx, PAZAR, DoRothEA confidence D]